# Cdh15
Organism: Rattus norvegicus (translated from human by orthology)
Identifier: A0A8I6AM66

Regulation collected from pathway and interaction resources:
1. Signalling regulators without a cited paper, each acts on Cdh15: Cdh15 [Baccin2019, CellChatDB]
2. A6J8I9 represses transcription of Cdh15 [Pavlidis2021; PMID 25225406]
3. Binding partners, no direction known: A0A8I5ZR21 [HuRI, IntAct; PMID 25416956, 32296183]; Arvcf [HPRD, Lit-BM-17; PMID 11058098]